UDP-N-acetyl-alpha-D-glucosamine biosynthesis in Sulfuricella denitrificans skB26

Class: Nucleotide-sugar biosynthesis. Proteins placed by automatic annotation (unreviewed entries).

Sub-pathway: UDP-N-acetyl-alpha-D-glucosamine from N-acetyl-alpha-D-glucosamine 1-phosphate
Step 1 of 1: UDP-N-acetylglucosamine diphosphorylase (EC 2.7.7.23); glucosamine-1-phosphate N-acetyltransferase (EC 2.3.1.157). Genes: glmU (SCD_n03018, S6B918)
  N-acetyl-alpha-D-glucosamine 1-phosphate + UTP + H(+) = UDP-N-acetyl-alpha-D-glucosamine + diphosphate [RHEA:13509]
  alpha-D-glucosamine 1-phosphate + acetyl-CoA = N-acetyl-alpha-D-glucosamine 1-phosphate + CoA + H(+) [RHEA:13725]
